CMP-3-deoxy-D-manno-octulosonate biosynthesis in Photorhabdus luminescens

Class: Nucleotide-sugar biosynthesis. Proteins placed by automatic annotation (unreviewed entries).

Sub-pathway: CMP-3-deoxy-D-manno-octulosonate from 3-deoxy-D-manno-octulosonate and CTP
Step 1 of 1: 3-deoxy-manno-octulosonate cytidylyltransferase (EC 2.7.7.38). Genes: kdsB (SAMN02982990_01381, A0A1G5QAH4)
  3-deoxy-alpha-D-manno-oct-2-ulosonate + CTP = CMP-3-deoxy-beta-D-manno-octulosonate + diphosphate [RHEA:23448]
